DTDP-L-rhamnose biosynthesis in Methyloprofundus sedimenti

Class: Carbohydrate biosynthesis. Proteins placed by automatic annotation (unreviewed entries).

Member: dTDP-4-dehydrorhamnose 3,5-epimerase (EC 5.1.3.13). Genes: AU255_01365 (A0A1V8M5A1)
  dTDP-4-dehydro-6-deoxy-alpha-D-glucose = dTDP-4-dehydro-beta-L-rhamnose [RHEA:16969]
Member: dTDP-4-dehydrorhamnose reductase (EC 1.1.1.133). Genes: AU255_01370 (A0A1V8M4W2)
  dTDP-beta-L-rhamnose + NADP(+) = dTDP-4-dehydro-beta-L-rhamnose + NADPH + H(+) [RHEA:21796]
